Pyruvate metabolism in Alicyclobacillus kakegawensis NBRC 103104
Subsystem of EMBL GEMs Alicyclobacillus kakegawensis NBRC 103104, a genome-scale metabolic model of Alicyclobacillus kakegawensis NBRC 103104. It holds 6 reactions and 5 genes.
The model file names no subsystems; reactions are grouped by the subsystem or pathway that their identifiers have in BiGG, VMH, KEGG or MetaCyc, so a group may be only a fragment of its pathway.

1. Acetyl-CoA synthetase, EC 6.2.1.1
   Acetate + ATP + Coenzyme A -> Acetyl-CoA + AMP + Diphosphate  (cytosol)
   Genes: WP_067932878.1 or WP_067935349.1

2. Acetaldehyde dehydrogenase (acetylating), EC 1.2.1.10
   Acetaldehyde + Coenzyme A + Nicotinamide adenine dinucleotide <-> Acetyl-CoA + H+ + Nicotinamide adenine dinucleotide - reduced  (cytosol)
   Genes: WP_067935927.1

3. Succinyl-CoA:acetate CoA transferase, EC 2.8.3.18
   Acetate + Succinyl-CoA <-> Acetyl-CoA + Succinate  (cytosol)
   Genes: WP_067930325.1

4. Aldose reductase (acetol)
   Acetol + H+ + Nicotinamide adenine dinucleotide phosphate - reduced -> (S)-Propane-1,2-diol + Nicotinamide adenine dinucleotide phosphate  (cytosol)

5. Alcohol dehydrogenase  reverse rxn  acetaldehyde   ethanol, EC 1.1.1.71
   Acetaldehyde + H+ + Nicotinamide adenine dinucleotide - reduced -> Ethanol + Nicotinamide adenine dinucleotide  (cytosol)
   Genes: WP_067936729.1

6. Alcohol dehydrogenase (ethanol), EC 1.1.1.71
   Ethanol + Nicotinamide adenine dinucleotide <-> Acetaldehyde + H+ + Nicotinamide adenine dinucleotide - reduced  (cytosol)
   Genes: WP_067936729.1